A KEGG organism pathway
Organism: Arsenophonus apicola ArsBeeUS (Prokaryotes > Bacteria > Enterobacteria > Arsenophonus)
Projected from a reference pathway through KEGG orthologs, so not all of it need apply to this organism.
Only part of this genome's gene assignments is listed here.

Genes
pnp (LDL57_01400): polyribonucleotide nucleotidyltransferase [K00962; EC 2.7.7.8]
ruvC (LDL57_08705): crossover junction endodeoxyribonuclease RuvC [K01159; EC 3.1.21.10]
LDL57_05060: AAA family ATPase [K02314; EC 5.6.2.3]
LDL57_06280: AAA family ATPase [K02314; EC 5.6.2.3]
LDL57_06735: hypothetical protein [K02314; EC 5.6.2.3]
dnaB (LDL57_13350): replicative DNA helicase [K02314; EC 5.6.2.3]
dnaG (LDL57_04030): DNA primase [K02316; EC 2.7.7.101]
polA (LDL57_14905): DNA polymerase I [K02335; EC 2.7.7.7]
dnaE (LDL57_03590): DNA polymerase III subunit alpha [K02337; EC 2.7.7.7]
dnaN (LDL57_00010): DNA polymerase III subunit beta [K02338; EC 2.7.7.7]
LDL57_01535: DNA polymerase III subunit chi [K02339; EC 2.7.7.7]
holA (LDL57_10850): DNA polymerase III subunit delta [K02340; EC 2.7.7.7]
holB (LDL57_05980): DNA polymerase III subunit delta' [K02341; EC 2.7.7.7]
dnaQ (LDL57_03090): DNA polymerase III subunit epsilon [K02342; EC 2.7.7.7]
dnaX (LDL57_12580): DNA polymerase III subunit gamma/tau [K02343; EC 2.7.7.7]
LDL57_13115: DNA polymerase III subunit psi [K02344; EC 2.7.7.7]
LDL57_09005: DNA polymerase III subunit theta [K02345; EC 2.7.7.7]
priB (LDL57_01210): primosomal replication protein N [K02686]
LDL57_13300: single-stranded DNA-binding protein [K03111]
LDL57_07630: DNA topoisomerase III [K03169; EC 5.6.2.1]
LDL57_16955: DNA topoisomerase 3 [K03169; EC 5.6.2.1]
ruvA (LDL57_08700): Holliday junction branch migration protein RuvA [K03550]
ruvB (LDL57_08695): Holliday junction branch migration DNA helicase RuvB [K03551; EC 5.6.2.4]
recA (LDL57_02460): recombination protein RecA [K03553]
recD (LDL57_03790): exodeoxyribonuclease V subunit alpha [K03581; EC 3.1.11.5]
recB (LDL57_03795): exodeoxyribonuclease V subunit beta [K03582; EC 3.1.11.5]
recC (LDL57_03805): exodeoxyribonuclease V subunit gamma [K03583; EC 3.1.11.5]
recO (LDL57_04340): DNA repair protein RecO (recombination protein O) [K03584]
recF (LDL57_00015): DNA replication and repair protein RecF [K03629]
recN (LDL57_04265): DNA repair protein RecN (Recombination protein N) [K03631]
recQ (LDL57_01095): ATP-dependent DNA helicase RecQ [K03654; EC 5.6.2.4]
recG (LDL57_15145): ATP-dependent DNA helicase RecG [K03655; EC 5.6.2.4]
uvrD (LDL57_01080): DNA helicase II [K03657; EC 5.6.2.4]
priA (LDL57_15205): primosomal protein N' [K04066; EC 5.6.2.4]
recR (LDL57_12570): recombination protein RecR [K06187]
recJ (LDL57_11500): single-stranded-DNA-specific exonuclease [K07462; EC 3.1.-.-]

The pathway described above: Homologous recombination - Arsenophonus apicola ArsBeeUS
KEGG pathway aet03440
Class: Genetic Information Processing > Replication and repair
